Pyrimidine metabolism in Nocardioides lianchengensis CGMCC 4 6858
Subsystem of EMBL GEMs Nocardioides lianchengensis CGMCC 4 6858, a genome-scale metabolic model of Nocardioides lianchengensis CGMCC 4 6858. It holds 3 reactions and 2 genes.
The model file names no subsystems; reactions are grouped by the subsystem or pathway that their identifiers have in BiGG, VMH, KEGG or MetaCyc, so a group may be only a fragment of its pathway.

1. DCTP deaminase (DCTPD2), EC 3.5.4.13
   CTP + H+ + H2O → Ammonium + UTP  (cytosol)
   Genes: WP_090860578.1

2. ITP:cytidine 5'-phosphotransferase (ITCY), EC 2.7.1.48
   Cytidine + ITP → CMP + H+ + IDP  (cytosol)
   Genes: WP_090860286.1

3. Uridine kinase (ITP:Uridine) (URIK3), EC 2.7.1.48
   ITP + Uridine → H+ + IDP + UMP  (cytosol)
   Genes: WP_090860286.1